Fructose and mannose metabolism in unclassified Catabacter (metagenomic species pangenome msp_0348)
Subsystem of Gut microbiome atlas model msp_0348, a genome-scale metabolic model of unclassified Catabacter (metagenomic species pangenome msp_0348). It holds 11 reactions.
The model file names no subsystems; reactions are grouped by the subsystem or pathway that their identifiers have in BiGG, VMH, KEGG or MetaCyc, so a group may be only a fragment of its pathway.

reaction | equation | compartment | EC | gene rule | PMID
D-Glucitol:NAD+ 2-oxidoreductase | NAD + Sorbitol <=> NADH + H+ + D-Fructose | cytosol | 1.1.1.14, 1.1.1.15 | - | -
ATP:D-glucose 6-phosphotransferase | ATP + D-Mannose => ADP + D-mannose-6-phosphate | cytosol | 2.7.1.1, 2.7.1.7 | - | -
D-Mannose 6-phosphate 1,6-phosphomutase | D-mannose-6-phosphate <=> D-Mannose1-phosphate | cytosol | 5.4.2.8 | - | -
GTP:alpha-D-mannose-1-phosphate guanylyltransferase | GTP + D-Mannose1-phosphate <=> PPi + GDP-mannose | cytosol | 2.7.7.13 | - | -
GDPmannose 4,6-hydro-lyase | GDP-mannose => H2O + GDP-4-dehydro-D-rhamnose | cytosol | 4.2.1.47 | - | -
L-Rhamnose ketol-isomerase | L-Rhamnose <=> L-Rhamnulose | cytosol | 5.3.1.14 | - | -
ATP:L-rhamnulose 1-phosphotransferase | ATP + L-Rhamnulose <=> ADP + L-Rhamnulose 1-phosphate | cytosol | 2.7.1.5 | - | -
L-Rhamnulose-1-phosphate lactaldehyde-lyase | L-Rhamnulose 1-phosphate <=> Glycerone-phosphate + L-Lactaldehyde | cytosol | 4.1.2.19 | - | -
D-Fructose 1-phosphate D-glyceraldehyde-3-phosphate-lyase | D-fructose-1-phosphate => Glycerone-phosphate + D-Glyceraldehyde | cytosol | 4.1.2.13 | - | -
L-Fucose ketol-isomerase | L-Fucose <=> L-Fuculose | cytosol | 5.3.1.25 | - | -
Protein-N(pai)-phosphohistidine:sugar N(pai)-phosphotransferase | H+ + D-Mannose + Protein N-pros-phosphohistidine => D-mannose-6-phosphate + Protein histidine | cytosol | 2.7.1.69 | - | -